Pyruvate metabolism - Thiomicrospira microaerophila
KEGG pathway tmh00620
Organism: Thiomicrospira microaerophila (Prokaryotes > Bacteria > other Gammaproteobacteria > Thiomicrospira)
Derived from the reference map by orthology, which does not show that the pathway is active here.
Class: Metabolism > Carbohydrate metabolism

Pyruvate oxidation, pyruvate => acetyl-CoA (module M00307, complete in this genome):
(1) Pyruvate + Thiamin diphosphate => 2-(alpha-Hydroxyethyl)thiamine diphosphate. Pyruvate + Thiamin diphosphate <=> 2-(alpha-Hydroxyethyl)thiamine diphosphate + CO2 (R00014, EC 1.2.4.1). Catalysed by pyruvate dehydrogenase E1 component: aceE (JX580_07080).
(2) 2-(alpha-Hydroxyethyl)thiamine diphosphate + Enzyme N6-(lipoyl)lysine <=> [Dihydrolipoyllysine-residue acetyltransferase] S-acetyldihydrolipoyllysine + Thiamin diphosphate (R03270, EC 1.2.4.1). Catalysed by pyruvate dehydrogenase E1 component: aceE.
(3) [Dihydrolipoyllysine-residue acetyltransferase] S-acetyldihydrolipoyllysine <=> Acetyl-CoA + Enzyme N6-(dihydrolipoyl)lysine. Acetyl-CoA + Enzyme N6-(dihydrolipoyl)lysine <=> CoA + [Dihydrolipoyllysine-residue acetyltransferase] S-acetyldihydrolipoyllysine (R02569, EC 2.3.1.12). Catalysed by pyruvate dehydrogenase E2 component (dihydrolipoyllysine-residue acetyltransferase): aceF (JX580_07075).
* Alternative to steps 1-3: Pyruvate => Acetyl-CoA. Pyruvate + CoA + NAD+ <=> Acetyl-CoA + CO2 + NADH + H+ (R00209, EC 1.2.1.104). Catalysed by pyruvate dehydrogenase E1 component: aceE; dihydrolipoyl dehydrogenase: lpdA (JX580_07070), JX580_08700; pyruvate dehydrogenase E2 component (dihydrolipoyllysine-residue acetyltransferase): aceF.
(4) Enzyme N6-(dihydrolipoyl)lysine <=> Enzyme N6-(lipoyl)lysine. Enzyme N6-(dihydrolipoyl)lysine + NAD+ <=> Enzyme N6-(lipoyl)lysine + NADH + H+ (R07618, EC 1.8.1.4). Catalysed by dihydrolipoyl dehydrogenase: lpdA, JX580_08700.

Further reactions:
* Phosphoenolpyruvate => Oxaloacetate. Orthophosphate + Oxaloacetate <=> H2O + Phosphoenolpyruvate + CO2 (R00345, EC 4.1.1.31). Catalysed by phosphoenolpyruvate carboxylase: ppc (JX580_08720).
* Pyruvate <=> Phosphoenolpyruvate. ATP + Pyruvate + H2O <=> AMP + Phosphoenolpyruvate + Orthophosphate (R00199, EC 2.7.9.2). Catalysed by pyruvate, water dikinase: ppsA (JX580_01935).
* Phosphoenolpyruvate => Pyruvate. ATP + Pyruvate <=> ADP + Phosphoenolpyruvate (R00200, EC 2.7.1.40). Catalysed by pyruvate kinase: pyk (JX580_00680), JX580_04420.
* Acetate <=> Acetyl adenylate. ATP + Acetate <=> Diphosphate + Acetyl adenylate (R00316, EC 6.2.1.1). Catalysed by acetyl-CoA synthetase: acs (JX580_03960).
* Acetyl adenylate <=> Acetyl-CoA. Acetyl adenylate + CoA <=> AMP + Acetyl-CoA (R00236, EC 6.2.1.1). Catalysed by acetyl-CoA synthetase: acs.
* Acetyl-CoA => Malonyl-CoA. ATP + Acetyl-CoA + HCO3- <=> ADP + Orthophosphate + Malonyl-CoA (R00742, EC 6.4.1.2). Catalysed by acetyl-CoA carboxylase, biotin carboxylase subunit: accC (JX580_05495); acetyl-CoA carboxylase carboxyl transferase subunit alpha: JX580_05855; acetyl-CoA carboxylase carboxyl transferase subunit beta: JX580_02840; acetyl-CoA carboxylase biotin carboxyl carrier protein: JX580_05490.
* Acetyl-CoA => alpha-Isopropylmalate. alpha-Isopropylmalate + CoA <=> Acetyl-CoA + 3-Methyl-2-oxobutanoic acid + H2O (R01213, EC 2.3.3.13). Catalysed by 2-isopropylmalate synthase: JX580_09125.
* (R)-Lactate <=> Pyruvate. (R)-Lactate + NAD+ <=> Pyruvate + NADH + H+ (R00704, EC 1.1.1.28). Catalysed by D-lactate dehydrogenase: JX580_00980.
* Phosphoenolpyruvate => Pyruvate. Nucleoside triphosphate + Pyruvate <=> NDP + Phosphoenolpyruvate (R02320, EC 2.7.1.40). Catalysed by pyruvate kinase: pyk, JX580_04420.
* (S)-Malate <=> Fumarate. (S)-Malate <=> Fumarate + H2O (R01082, EC 4.2.1.2). Catalysed by fumarate hydratase, class II: JX580_04820.
* (S)-Malate <=> Oxaloacetate. (S)-Malate + FAD <=> Oxaloacetate + FADH2 (R01257, EC 1.1.5.4). Catalysed by malate dehydrogenase (quinone): JX580_08570.
* (R)-S-Lactoylglutathione => (R)-Lactate. (R)-S-Lactoylglutathione + H2O <=> Glutathione + (R)-Lactate (R01736, EC 3.1.2.6). Catalysed by hydroxyacylglutathione hydrolase: gloB (JX580_05335).
* (R)-S-Lactoylglutathione <=> Methylglyoxal. (R)-S-Lactoylglutathione <=> Glutathione + Methylglyoxal (R02530, EC 4.4.1.5). Catalysed by lactoylglutathione lyase: gloA (JX580_03440).

Compounds on the reference map, across all species:
Pyruvate; Acetyl-CoA; Acetate; Oxaloacetate; Succinate; Formate; Thiamin diphosphate; Phosphoenolpyruvate; Malonyl-CoA; Acetaldehyde; Fumarate; (S)-Malate; (S)-Lactate; Acetyl phosphate; (R)-Lactate; Acetoacetyl-CoA; (S)-Lactaldehyde; Ethanol; Methylglyoxal; (R)-Lactaldehyde; (R)-2-Hydroxybutane-1,2,4-tricarboxylate; (R)-2-Ethylmalate; alpha-Isopropylmalate; Acetylenedicarboxylate; (R)-S-Lactoylglutathione; 2-Hydroxyethylenedicarboxylate; 2-(alpha-Hydroxyethyl)thiamine diphosphate; Acetyl adenylate; 2-Propylmalate; Enzyme N6-(lipoyl)lysine; Enzyme N6-(dihydrolipoyl)lysine; [Dihydrolipoyllysine-residue acetyltransferase] S-acetyldihydrolipoyllysine

Modules complete in this genome:
* Pyruvate oxidation, pyruvate => acetyl-CoA (M00307)

Related pathways:
* Glycolysis / Gluconeogenesis; Citrate cycle (TCA cycle); Fatty acid biosynthesis; Alanine, aspartate and glutamate metabolism; Glycine, serine and threonine metabolism; Valine, leucine and isoleucine biosynthesis; Lysine biosynthesis; Glyoxylate and dicarboxylate metabolism; Propanoate metabolism; Butanoate metabolism; Nicotinate and nicotinamide metabolism
